Organism: Pan troglodytes

Receptors in cell-cell communication lists:
F11R: listed by ConnectomeDB2025; inferred from the human pair; PMID 25119047
ITGA4: listed by ConnectomeDB2025; inferred from the human pair; PMID 12070135
ITGB1: listed by ConnectomeDB2025; inferred from the human pair; PMID 12070135
JAM3: listed by ConnectomeDB2025; inferred from the human pair; PMID 12070135, 16093349, 24357068

Ligand: JAM2